CTP biosynthesis via de novo pathway in Apophysomyces ossiformis

Class: Pyrimidine metabolism. Proteins placed by automatic annotation (unreviewed entries).

Sub-pathway: CTP from UDP
Step 2 of 2: CTP synthase (glutamine hydrolyzing) (EC 6.3.4.2). Genes: URA7_1 (EC973_000830, A0A8H7BMW8), URA7_2 (EC973_007475, A0A8H7EQE4)
  UTP + L-glutamine + ATP + H2O = CTP + L-glutamate + ADP + phosphate + 2 H(+) [RHEA:26426]
